Staphyloxanthin biosynthesis in Shimazuella alba

Class: Carotenoid biosynthesis. Proteins placed by automatic annotation (unreviewed entries).

Other members. Genes: GSM42_10995 (A0A6I4W1S6)
